Organism: Chelatococcus caeni. Proteins placed by automatic annotation (unreviewed entries).

Sub-pathway: chorismate from D-erythrose 4-phosphate and phosphoenolpyruvate
Step 2 of 7: 3-dehydroquinate synthase (EC 4.2.3.4). Genes: aroB (GGR16_004296, A0A840C756)
  7-phospho-2-dehydro-3-deoxy-D-arabino-heptonate = 3-dehydroquinate + phosphate [RHEA:21968]
Step 3 of 7: 3-dehydroquinate dehydratase (EC 4.2.1.10). Genes: aroQ (GGR16_001077, A0A840BRK6), aroQ (GGR16_003412, A0A840BYF5)
  3-dehydroquinate = 3-dehydroshikimate + H2O [RHEA:21096]
Step 4 of 7: shikimate dehydrogenase (NADP(+)) (EC 1.1.1.25). Genes: aroE (GGR16_001928, A0A840C036), GGR16_004905 (A0A840C2R9), aroE (GGR16_003416, A0A840C4I4)
  shikimate + NADP(+) = 3-dehydroshikimate + NADPH + H(+) [RHEA:17737]
Step 5 of 7: shikimate kinase (EC 2.7.1.71). Genes: aroK (GGR16_004297, A0A840C243)
  shikimate + ATP = 3-phosphoshikimate + ADP + H(+) [RHEA:13121]
Step 6 of 7: 3-phosphoshikimate 1-carboxyvinyltransferase (EC 2.5.1.19). Genes: aroA (GGR16_002158, A0A840C0T6)
  3-phosphoshikimate + phosphoenolpyruvate = 5-O-(1-carboxyvinyl)-3-phosphoshikimate + phosphate [RHEA:21256]
Step 7 of 7: chorismate synthase (EC 4.2.3.5). Genes: aroC (GGR16_000372, A0A840BX69)
  5-O-(1-carboxyvinyl)-3-phosphoshikimate = chorismate + phosphate [RHEA:21020]

Pathway: chorismate biosynthesis (metabolic intermediate biosynthesis) in Chelatococcus caeni.
